Organism: Oryza sativa ssp. indica
Source: MapMan bin assignment (PLAZA 5.0)

Microtubule-destabilizing kinesin (1):
OsR498G0101111700.01

MAPKK-kinase (2):
OsR498G0816100400.01, OsR498G0917329300.01

MAPK-kinase (2):
OsR498G0101095500.01, OsR498G0611626200.01

MAP-kinase (4):
OsR498G0305716200.01 OsR498G0611646000.01 OsR498G0815225900.01 OsR498G1019094300.01

MapMan bin: Cell cycle organisation > cytokinesis > phragmoplast disassembly > NACK-PQR signalling pathway
Identifier: 13.4.4.1
Parent bin: Cell cycle organisation > cytokinesis > phragmoplast disassembly
Child terms with annotated genes: Cell cycle organisation > cytokinesis > phragmoplast disassembly > NACK-PQR signalling pathway > microtubule-destabilizing kinesin (NACK) (1); Cell cycle organisation > cytokinesis > phragmoplast disassembly > NACK-PQR signalling pathway > MAPKK-kinase (NPK/ANP) (2); Cell cycle organisation > cytokinesis > phragmoplast disassembly > NACK-PQR signalling pathway > MAPK-kinase (NQK/ANQ) (2); Cell cycle organisation > cytokinesis > phragmoplast disassembly > NACK-PQR signalling pathway > MAP-kinase (NRK/MPK) (4)
